D-glucarate degradation in Saccharothrix syringae

Class: Carbohydrate acid metabolism. Proteins placed by automatic annotation (unreviewed entries).

Sub-pathway: 2,5-dioxopentanoate from D-glucarate
Step 2 of 2: 5-dehydro-4-deoxyglucarate dehydratase (EC 4.2.1.41). Genes: EKG83_08610 (A0A5Q0GUF9)
  5-dehydro-4-deoxy-D-glucarate + H(+) = 2,5-dioxopentanoate + CO2 + H2O [RHEA:24608]
